Acinetobacter calcoaceticus 21#

Carbohydrate-active enzymes of this genome, by CAZy family (locus or protein name [GenBank protein]).
Taxonomy ID: 471
Lineage: cellular organisms; Bacteria; Pseudomonadati; Pseudomonadota; Gammaproteobacteria; Moraxellales; Moraxellaceae; Acinetobacter; /baumannii complex; Acinetobacter calcoaceticus
Glycoside Hydrolases (GH) in 17 proteins; GlycosylTransferases (GT) in 22 proteins; Carbohydrate Esterases (CE) in 4 proteins; Carbohydrate-Binding Modules (CBM) in 4 proteins

GH3
  ACS0TX_16920 (NagZ) [YCG44750.1]
GH23
  ACS0TX_02485 [YCG45676.1]
  ACS0TX_18455 [YCG45032.1]
  ACS0TX_04260 [YCG45995.1]
  ACS0TX_04275 [YCG45998.1]
GH23+CBM50+CBM50+CBM50+CBM50+CBM50+CBM50+CBM50+CBM50
  ACS0TX_13980 [YCG44214.1]
GH24
  ACS0TX_07405 [YCG46591.1]
  ACS0TX_04765 [YCG46091.1]
GH25
  ACS0TX_18405 [YCG45022.1]
GH103
  ACS0TX_06030 (MltB) [YCG46331.1]
  ACS0TX_19435 [YCG45199.1]
GH104
  ACS0TX_04740 [YCG46086.1]
GH108
  ACS0TX_13220 [YCG44078.1]
GHnc
  ACS0TX_05045 (MltG) [YCG46144.1]
  ACS0TX_06025 [YCG46330.1]
GT2
  ACS0TX_02925 [YCG45749.1]
  ACS0TX_05255 [YCG46182.1]
  ACS0TX_13125 [YCG44060.1]
  ACS0TX_14595 (PgaC) [YCG44331.1]
  ACS0TX_16820 [YCG44731.1]
  ACS0TX_06970 (PgaC) [YCG46508.1]
GT4
  ACS0TX_19140 [YCG45148.1]
  ACS0TX_19130 [YCG45146.1]
  ACS0TX_19125 [YCG45145.1]
  ACS0TX_17235 [YCG44808.1]
  ACS0TX_15705 [YCG44533.1]
  ACS0TX_02930 [YCG45750.1]
  ACS0TX_16910 [YCG47190.1]
GT19
  ACS0TX_10725 (LpxB) [YCG43610.1]
GT20
  ACS0TX_15365 [YCG44471.1]
GT28
  ACS0TX_00760 (MurG) [YCG45362.1]
GT30
  ACS0TX_00875 [YCG45384.1]
GT51
  ACS0TX_06205 (MrcB) [YCG46364.1]
  ACS0TX_14350 (MtgA) [YCG44284.1]
  ACS0TX_01590 (PonA) [YCG45513.1]
GT119
  ACS0TX_18180 (FtsW) [YCG44977.1]
  ACS0TX_06035 (RodA) [YCG46332.1]
CE4
  ACS0TX_00675 (PuuE) [YCG45345.1]
CE4+GH153
  ACS0TX_14600 (PgaB) [YCG44332.1]
CE4+GHnc
  ACS0TX_06965 (PgaB) (fragment) [YCG46507.1]
CE11
  ACS0TX_00790 (LpxC) [YCG45368.1]
CBM50
  ACS0TX_05525 [YCG46235.1]
  ACS0TX_15280 (LysM) [YCG44455.1]
  ACS0TX_18525 [YCG45039.1]